Regulon: Lj3g3v0290550 targets
Species: Lotus japonicus
Database: PlantRegMap
Method: promoter motif matches that lie in conserved elements or pass the FunTFBS conservation filter

Targets with a functional binding site (FunTFBS) (223):
Lj6g3v0792040, Lj5g3v2112200, Lj1g3v4693100, Lj6g3v1966360, Lj3g3v1770740, Lj6g3v1946220, Lj3g3v1844260, Lj2g3v2794550, Lj0g3v0313519, Lj0g3v0037839, Lj5g3v1793360, Lj0g3v0257509, Lj0g3v0061849, Lj5g3v1519830, Lj1g3v0726910, Lj0g3v0154269, Lj3g3v1239920, Lj2g3v1989090, Lj0g3v0302229, Lj0g3v0122979, Lj0g3v0344449, Lj4g3v0001110, Lj1g3v0948640, Lj1g3v3103680, Lj2g3v0922640,
Lj6g3v1078610, Lj0g3v0226929, Lj3g3v3639160, Lj0g3v0099149, Lj1g3v2095750, Lj0g3v0101959, Lj1g3v3404370, Lj2g3v2902540, Lj4g3v0804510, Lj1g3v1452950, Lj0g3v0149209, Lj3g3v0030630, Lj4g3v0975440, Lj2g3v0911780, Lj0g3v0323699, Lj0g3v0208329, Lj1g3v3975030, Lj4g3v0320530, Lj0g3v0251189, Lj1g3v3384760, Lj1g3v4717450, Lj4g3v3001240, Lj4g3v2363120, Lj0g3v0299669, Lj5g3v2238660,
Lj5g3v0615050, Lj5g3v1176750, Lj1g3v4552370, Lj2g3v3058590, Lj1g3v0775720, Lj0g3v0045869, Lj0g3v0345099, Lj0g3v0242759, Lj6g3v1954160, Lj3g3v1421870, Lj0g3v0188589, Lj1g3v2067530, Lj4g3v2309260, Lj5g3v0091590, Lj3g3v0461740, Lj0g3v0332649, Lj3g3v0564950, Lj0g3v0152859, Lj3g3v2873560, Lj3g3v3213280, Lj3g3v0964380, Lj6g3v2116860, Lj0g3v0042859, Lj3g3v2691740, Lj3g3v3336140,
Lj0g3v0256349, Lj4g3v0119930, Lj0g3v0251379, Lj2g3v0777340, Lj1g3v1788290, Lj1g3v1932730, Lj0g3v0163249, Lj0g3v0071099, Lj0g3v0250129, Lj2g3v1389410, Lj0g3v0042849, Lj6g3v1879900, Lj2g3v0856570, Lj0g3v0305829, Lj0g3v0251389, Lj0g3v0069559, Lj1g3v2941900, Lj0g3v0131649, Lj1g3v5021120, Lj1g3v4328830, Lj6g3v0932370, Lj0g3v0341549, Lj4g3v2820220, Lj3g3v3440320, Lj2g3v0205740,
Lj4g3v1073500, Lj1g3v3443820, Lj3g3v0429520, Lj1g3v0318300, Lj3g3v2315420, Lj0g3v0056369, Lj4g3v2369440, Lj0g3v0093469, Lj4g3v0385900, Lj1g3v4931370, Lj2g3v0661390, Lj3g3v0129280, Lj1g3v2280650, Lj2g3v1280030, Lj4g3v1932220, Lj2g3v1226750, Lj4g3v0575590, Lj3g3v2887120, Lj1g3v4515690, Lj2g3v3058620, Lj2g3v2900230, Lj0g3v0198629, Lj6g3v0938230, Lj4g3v0165050, Lj0g3v0207979,
Lj0g3v0272939, Lj0g3v0271509, Lj6g3v0920590, Lj1g3v0415230, Lj1g3v4917450, Lj3g3v2691810, Lj4g3v0880230, Lj0g3v0139459, Lj0g3v0260339, Lj0g3v0061839, Lj0g3v0101949, Lj0g3v0345179, Lj2g3v3058630, Lj1g3v1384140, Lj1g3v5038170, Lj4g3v0804520, Lj1g3v2069900, Lj0g3v0013889, Lj4g3v0548830, Lj2g3v0741940, Lj5g3v1174420, Lj4g3v3004160, Lj2g3v1522960, Lj1g3v3028310, Lj3g3v2887160,
Lj0g3v0359209, Lj4g3v0865400, Lj2g3v2234090, Lj3g3v2261380, Lj0g3v0215679, Lj4g3v0231940, Lj1g3v5000610, Lj0g3v0291669, Lj6g3v2082570, Lj0g3v0217379, Lj2g3v1599660, Lj1g3v3835710, Lj1g3v2724960, Lj0g3v0103169, Lj0g3v0120419, Lj1g3v2627400, Lj0g3v0071109, Lj0g3v0130139, Lj1g3v4691640, Lj6g3v0792050, Lj3g3v2718810, Lj0g3v0011119, Lj4g3v2311370, Lj1g3v1077820, Lj2g3v1695240,
Lj4g3v2377330, Lj0g3v0208379, Lj0g3v0079449, Lj6g3v1692690, Lj3g3v0290420, Lj0g3v0079609, Lj6g3v0423840, Lj3g3v3776570, Lj0g3v0262459, Lj5g3v2240910, Lj4g3v1833620, Lj5g3v2045930, Lj2g3v1280000, Lj3g3v0429230, Lj4g3v0865390, Lj4g3v1107470, Lj0g3v0315209, Lj3g3v0478180, Lj3g3v1770890, Lj3g3v2948650, Lj0g3v0096199, Lj0g3v0195199, Lj3g3v3188440, Lj0g3v0362349, Lj0g3v0338989,
Lj0g3v0256339, Lj0g3v0341439, Lj6g3v0392190, Lj0g3v0235769, Lj1g3v0627590, Lj2g3v0781590, Lj4g3v0669710, Lj0g3v0248019, Lj2g3v1984700, Lj1g3v1079290, Lj0g3v0333449, Lj5g3v1532250, Lj3g3v0276870, Lj3g3v2693010, Lj6g3v0938220, Lj0g3v0103179, Lj0g3v0362339, Lj6g3v1077830, Lj1g3v4764670, Lj2g3v2902320, Lj2g3v1522970, Lj0g3v0330909, Lj0g3v0081209

Targets with a motif in a conserved element (1070):
Lj0g3v0019799, Lj0g3v0019829, Lj0g3v0038309, Lj0g3v0046869, Lj0g3v0049169, Lj0g3v0050759, Lj0g3v0050869, Lj0g3v0053839, Lj0g3v0055369, Lj0g3v0060369, Lj0g3v0062499, Lj0g3v0065989, Lj0g3v0070699, Lj0g3v0073779, Lj0g3v0077129, Lj0g3v0082239, Lj0g3v0087469, Lj0g3v0087769, Lj0g3v0092539, Lj0g3v0095279, Lj0g3v0096009, Lj0g3v0096019, Lj0g3v0096489, Lj0g3v0102909, Lj0g3v0103069,
Lj0g3v0110349, Lj0g3v0131009, Lj0g3v0131559, Lj0g3v0149689, Lj0g3v0153199, Lj0g3v0158889, Lj0g3v0159529, Lj0g3v0162179, Lj0g3v0168339, Lj0g3v0172879, Lj0g3v0173009, Lj0g3v0187439, Lj0g3v0187449, Lj0g3v0187469, Lj0g3v0189879, Lj0g3v0196509, Lj0g3v0214929, Lj0g3v0217539, Lj0g3v0217549, Lj0g3v0223349, Lj0g3v0225159, Lj0g3v0226149, Lj0g3v0226269, Lj0g3v0243129, Lj0g3v0243349,
Lj0g3v0243549, Lj0g3v0257959, Lj0g3v0257969, Lj0g3v0265049, Lj0g3v0276269, Lj0g3v0279299, Lj0g3v0279619, Lj0g3v0280849, Lj0g3v0283619, Lj0g3v0288959, Lj0g3v0288979, Lj0g3v0289139, Lj0g3v0289149, Lj0g3v0289159, Lj0g3v0289209, Lj0g3v0289259, Lj0g3v0289299, Lj0g3v0289369, Lj0g3v0289589, Lj0g3v0289689, Lj0g3v0289729, Lj0g3v0289739, Lj0g3v0289779, Lj0g3v0289789, Lj0g3v0289839,
Lj0g3v0289999, Lj0g3v0290089, Lj0g3v0290159, Lj0g3v0290209, Lj0g3v0290329, Lj0g3v0290539, Lj0g3v0290719, Lj0g3v0290729, Lj0g3v0290749, Lj0g3v0290839, Lj0g3v0290849, Lj0g3v0291019, Lj0g3v0291029, Lj0g3v0291349, Lj0g3v0291779, Lj0g3v0291969, Lj0g3v0292069, Lj0g3v0292129, Lj0g3v0292459, Lj0g3v0292479, Lj0g3v0292579, Lj0g3v0292619, Lj0g3v0292629, Lj0g3v0292669, Lj0g3v0292679,
Lj0g3v0292919, Lj0g3v0292929, Lj0g3v0292979, Lj0g3v0293029, Lj0g3v0293199, Lj0g3v0293209, Lj0g3v0293249, Lj0g3v0293339, Lj0g3v0293409, Lj0g3v0293459, Lj0g3v0293479, Lj0g3v0293709, Lj0g3v0293729, Lj0g3v0293879, Lj0g3v0293959, Lj0g3v0293989, Lj0g3v0294319, Lj0g3v0294369, Lj0g3v0294449, Lj0g3v0294509, Lj0g3v0294529, Lj0g3v0294629, Lj0g3v0294639, Lj0g3v0294699, Lj0g3v0294709,
Lj0g3v0294739, Lj0g3v0294769, Lj0g3v0295069, Lj0g3v0295149, Lj0g3v0295189, Lj0g3v0295199, Lj0g3v0295459, Lj0g3v0295499, Lj0g3v0295659, Lj0g3v0295689, Lj0g3v0295729, Lj0g3v0295739, Lj0g3v0295869, Lj0g3v0295929, Lj0g3v0295979, Lj0g3v0296049, Lj0g3v0296089, Lj0g3v0296159, Lj0g3v0296199, Lj0g3v0296219, Lj0g3v0296299, Lj0g3v0296329, Lj0g3v0296379, Lj0g3v0296399, Lj0g3v0296409,
Lj0g3v0296519, Lj0g3v0296649, Lj0g3v0296669, Lj0g3v0296759, Lj0g3v0296879, Lj0g3v0296959, Lj0g3v0297019, Lj0g3v0297069, Lj0g3v0297609, Lj0g3v0297619, Lj0g3v0297679, Lj0g3v0297819, Lj0g3v0297849, Lj0g3v0297909, Lj0g3v0297919, Lj0g3v0297949, Lj0g3v0297959, Lj0g3v0298089, Lj0g3v0298099, Lj0g3v0298129, Lj0g3v0298519, Lj0g3v0298599, Lj0g3v0298649, Lj0g3v0298669, Lj0g3v0298799,
Lj0g3v0298939, Lj0g3v0298969, Lj0g3v0299369, Lj0g3v0299429, Lj0g3v0299479, Lj0g3v0299489, Lj0g3v0299509, Lj0g3v0299519, Lj0g3v0299529, Lj0g3v0299749, Lj0g3v0299809, Lj0g3v0299829, Lj0g3v0299869, Lj0g3v0299959, Lj0g3v0300009, Lj0g3v0300179, Lj0g3v0300329, Lj0g3v0300499, Lj0g3v0300529, Lj0g3v0300619, Lj0g3v0300769, Lj0g3v0300849, Lj0g3v0300979, Lj0g3v0301059, Lj0g3v0301099,
Lj0g3v0301319, Lj0g3v0301399, Lj0g3v0301409, Lj0g3v0301429, Lj0g3v0301439, Lj0g3v0301609, Lj0g3v0301729, Lj0g3v0301739, Lj0g3v0301849, Lj0g3v0301859, Lj0g3v0301899, Lj0g3v0301949, Lj0g3v0301989, Lj0g3v0302029, Lj0g3v0302119, Lj0g3v0302149, Lj0g3v0302159, Lj0g3v0302209, Lj0g3v0302259, Lj0g3v0302359, Lj0g3v0302369, Lj0g3v0302549, Lj0g3v0302599, Lj0g3v0302789, Lj0g3v0303039,
Lj0g3v0303089, Lj0g3v0303129, Lj0g3v0303159, Lj0g3v0303169, Lj0g3v0303439, Lj0g3v0303529, Lj0g3v0303539, Lj0g3v0303659, Lj0g3v0303739, Lj0g3v0303769, Lj0g3v0303939, Lj0g3v0304019, Lj0g3v0304059, Lj0g3v0304139, Lj0g3v0304379, Lj0g3v0304439, Lj0g3v0304459, Lj0g3v0304469, Lj0g3v0304639, Lj0g3v0304719, Lj0g3v0304729, Lj0g3v0304899, Lj0g3v0304929, Lj0g3v0304969, Lj0g3v0305069,
Lj0g3v0305089, Lj0g3v0305119, Lj0g3v0305129, Lj0g3v0305159, Lj0g3v0305219, Lj0g3v0305589, Lj0g3v0305739, Lj0g3v0305969, Lj0g3v0306039, Lj0g3v0306179, Lj0g3v0306219, Lj0g3v0306249, Lj0g3v0306299, Lj0g3v0306379, Lj0g3v0306399, Lj0g3v0306479, Lj0g3v0306559, Lj0g3v0306599, Lj0g3v0306709, Lj0g3v0306839, Lj0g3v0306959, Lj0g3v0307059, Lj0g3v0307079, Lj0g3v0307099, Lj0g3v0307129,
Lj0g3v0307349, Lj0g3v0307439, Lj0g3v0307459, Lj0g3v0307659, Lj0g3v0307699, Lj0g3v0307809, Lj0g3v0307939, Lj0g3v0307959, Lj0g3v0308039, Lj0g3v0308049, Lj0g3v0308199, Lj0g3v0308519, Lj0g3v0308569, Lj0g3v0308669, Lj0g3v0308679, Lj0g3v0308729, Lj0g3v0308769, Lj0g3v0308789, Lj0g3v0309059, Lj0g3v0309399, Lj0g3v0309409, Lj0g3v0309599, Lj0g3v0309789, Lj0g3v0309809, Lj0g3v0309969,
Lj0g3v0310039, Lj0g3v0310169, Lj0g3v0310389, Lj0g3v0310399, Lj0g3v0310439, Lj0g3v0310619, Lj0g3v0311139, Lj0g3v0311359, Lj0g3v0311599, Lj0g3v0311639, Lj0g3v0311979, Lj0g3v0312169, Lj0g3v0312179, Lj0g3v0312219, Lj0g3v0312259, Lj0g3v0312269, Lj0g3v0312379, Lj0g3v0312429, Lj0g3v0312469, Lj0g3v0312539, Lj0g3v0312619, Lj0g3v0312899, Lj0g3v0312909, Lj0g3v0312949, Lj0g3v0312959,
Lj0g3v0312969, Lj0g3v0313089, Lj0g3v0313109, Lj0g3v0313149, Lj0g3v0313159, Lj0g3v0313189, Lj0g3v0313199, Lj0g3v0313319, Lj0g3v0313409, Lj0g3v0313499, Lj0g3v0313509, Lj0g3v0313529, Lj0g3v0313539, Lj0g3v0313609, Lj0g3v0313629, Lj0g3v0313759, Lj0g3v0313789, Lj0g3v0313849, Lj0g3v0313889, Lj0g3v0314139, Lj0g3v0314159, Lj0g3v0314179, Lj0g3v0314449, Lj0g3v0314559, Lj0g3v0314589,
Lj0g3v0314689, Lj0g3v0314719, Lj0g3v0314739, Lj0g3v0314859, Lj0g3v0314869, Lj0g3v0314919, Lj0g3v0315129, Lj0g3v0315219, Lj0g3v0315269, Lj0g3v0315309, Lj0g3v0315349, Lj0g3v0315539, Lj0g3v0315579, Lj0g3v0315619, Lj0g3v0315709, Lj0g3v0315719, Lj0g3v0315859, Lj0g3v0315899, Lj0g3v0316079, Lj0g3v0316119, Lj0g3v0316269, Lj0g3v0316279, Lj0g3v0316299, Lj0g3v0316349, Lj0g3v0316379,
Lj0g3v0316669, Lj0g3v0316759, Lj0g3v0316769, Lj0g3v0316799, Lj0g3v0316879, Lj0g3v0316889, Lj0g3v0316909, Lj0g3v0317119, Lj0g3v0317149, Lj0g3v0317209, Lj0g3v0317339, Lj0g3v0317379, Lj0g3v0317399, Lj0g3v0317439, Lj0g3v0317549, Lj0g3v0317559, Lj0g3v0317779, Lj0g3v0317809, Lj0g3v0317839, Lj0g3v0317899, Lj0g3v0317909, Lj0g3v0318109, Lj0g3v0318139, Lj0g3v0318259, Lj0g3v0318369,
Lj0g3v0318379, Lj0g3v0318519, Lj0g3v0318529, Lj0g3v0318559, Lj0g3v0318809, Lj0g3v0318819, Lj0g3v0318849, Lj0g3v0318879, Lj0g3v0318969, Lj0g3v0319229, Lj0g3v0319279, Lj0g3v0319369, Lj0g3v0319419, Lj0g3v0319489, Lj0g3v0319529, Lj0g3v0319649, Lj0g3v0319679, Lj0g3v0319699, Lj0g3v0319709, Lj0g3v0319859, Lj0g3v0320089, Lj0g3v0320389, Lj0g3v0320419, Lj0g3v0320489, Lj0g3v0320499,
Lj0g3v0320599, Lj0g3v0320669, Lj0g3v0320699, Lj0g3v0320849, Lj0g3v0320919, Lj0g3v0320949, Lj0g3v0320959, Lj0g3v0320969, Lj0g3v0321359, Lj0g3v0321509, Lj0g3v0321519, Lj0g3v0321569, Lj0g3v0321599, Lj0g3v0321749, Lj0g3v0321799, Lj0g3v0321839, Lj0g3v0321849, Lj0g3v0321969, Lj0g3v0321999, Lj0g3v0322039, Lj0g3v0322129, Lj0g3v0322139, Lj0g3v0322209, Lj0g3v0322249, Lj0g3v0322259,
Lj0g3v0322299, Lj0g3v0322379, Lj0g3v0322419, Lj0g3v0322429, Lj0g3v0322469, Lj0g3v0322519, Lj0g3v0322529, Lj0g3v0322769, Lj0g3v0322789, Lj0g3v0322809, Lj0g3v0322829, Lj0g3v0322879, Lj0g3v0322889, Lj0g3v0322909, Lj0g3v0323219, Lj0g3v0323229, Lj0g3v0323269, Lj0g3v0323579, Lj0g3v0323719, Lj0g3v0323749, Lj0g3v0323769, Lj0g3v0323879, Lj0g3v0323919, Lj0g3v0324039, Lj0g3v0324279,
Lj0g3v0324319, Lj0g3v0324699, Lj0g3v0324729, Lj0g3v0324799, Lj0g3v0324809, Lj0g3v0324859, Lj0g3v0324919, Lj0g3v0325109, Lj0g3v0325319, Lj0g3v0325439, Lj0g3v0325559, Lj0g3v0325609, Lj0g3v0325619, Lj0g3v0325689, Lj0g3v0325709, Lj0g3v0325769, Lj0g3v0325809, Lj0g3v0325849, Lj0g3v0325899, Lj0g3v0326079, Lj0g3v0326099, Lj0g3v0326269, Lj0g3v0326349, Lj0g3v0326519, Lj0g3v0326529,
Lj0g3v0326779, Lj0g3v0326859, Lj0g3v0327289, Lj0g3v0327529, Lj0g3v0327549, Lj0g3v0327599, Lj0g3v0327689, Lj0g3v0327709, Lj0g3v0327749, Lj0g3v0327779, Lj0g3v0327789, Lj0g3v0327929, Lj0g3v0328039, Lj0g3v0328049, Lj0g3v0328079, Lj0g3v0328099, Lj0g3v0328179, Lj0g3v0328269, Lj0g3v0328289, Lj0g3v0328319, Lj0g3v0328349, Lj0g3v0328549, Lj0g3v0328559, Lj0g3v0328609, Lj0g3v0328679,
Lj0g3v0328709, Lj0g3v0329009, Lj0g3v0329039, Lj0g3v0329159, Lj0g3v0329219, Lj0g3v0329299, Lj0g3v0329319, Lj0g3v0329419, Lj0g3v0329449, Lj0g3v0329569, Lj0g3v0329709, Lj0g3v0329719, Lj0g3v0329749, Lj0g3v0329859, Lj0g3v0329879, Lj0g3v0329899, Lj0g3v0329979, Lj0g3v0330009, Lj0g3v0330059, Lj0g3v0330069, Lj0g3v0330389, Lj0g3v0330409, Lj0g3v0330419, Lj0g3v0330739, Lj0g3v0330759,
Lj0g3v0330769, Lj0g3v0330779, Lj0g3v0330879, Lj0g3v0330899, Lj0g3v0330919, Lj0g3v0330929, Lj0g3v0330939, Lj0g3v0330959, Lj0g3v0331049, Lj0g3v0331159, Lj0g3v0331169, Lj0g3v0331189, Lj0g3v0331239, Lj0g3v0331249, Lj0g3v0331289, Lj0g3v0331299, Lj0g3v0331309, Lj0g3v0331399, Lj0g3v0331429, Lj0g3v0331699, Lj0g3v0332019, Lj0g3v0332039, Lj0g3v0332109, Lj0g3v0332199, Lj0g3v0332259,
Lj0g3v0332289, Lj0g3v0332339, Lj0g3v0332369, Lj0g3v0332429, Lj0g3v0332469, Lj0g3v0332499, Lj0g3v0332719, Lj0g3v0332849, Lj0g3v0333019, Lj0g3v0333069, Lj0g3v0333079, Lj0g3v0333389, Lj0g3v0333409, Lj0g3v0333419, Lj0g3v0333649, Lj0g3v0333759, Lj0g3v0333769, Lj0g3v0333789, Lj0g3v0333929, Lj0g3v0334009, Lj0g3v0334199, Lj0g3v0334209, Lj0g3v0334329, Lj0g3v0334359, Lj0g3v0334369,
Lj0g3v0334499, Lj0g3v0334659, Lj0g3v0334699, Lj0g3v0334769, Lj0g3v0335159, Lj0g3v0335169, Lj0g3v0335369, Lj0g3v0335569, Lj0g3v0335699, Lj0g3v0335709, Lj0g3v0335729, Lj0g3v0335789, Lj0g3v0335979, Lj0g3v0336029, Lj0g3v0336039, Lj0g3v0336119, Lj0g3v0336339, Lj0g3v0336359, Lj0g3v0336429, Lj0g3v0336529, Lj0g3v0336609, Lj0g3v0336789, Lj0g3v0336989, Lj0g3v0337069, Lj0g3v0337079,
Lj0g3v0337149, Lj0g3v0337349, Lj0g3v0337379, Lj0g3v0337819, Lj0g3v0337939, Lj0g3v0337949, Lj0g3v0337979, Lj0g3v0337989, Lj0g3v0338039, Lj0g3v0338049, Lj0g3v0338359, Lj0g3v0338389, Lj0g3v0338399, Lj0g3v0338429, Lj0g3v0338439, Lj0g3v0338629, Lj0g3v0338679, Lj0g3v0338739, Lj0g3v0338759, Lj0g3v0338909, Lj0g3v0338999, Lj0g3v0339029, Lj0g3v0339119, Lj0g3v0339129, Lj0g3v0339239,
Lj0g3v0339549, Lj0g3v0339659, Lj0g3v0339829, Lj0g3v0339869, Lj0g3v0339899, Lj0g3v0339949, Lj0g3v0340079, Lj0g3v0340189, Lj0g3v0340339, Lj0g3v0340349, Lj0g3v0340419, Lj0g3v0340599, Lj0g3v0340609, Lj0g3v0340819, Lj0g3v0340849, Lj0g3v0340899, Lj0g3v0341079, Lj0g3v0341109, Lj0g3v0341139, Lj0g3v0341199, Lj0g3v0341299, Lj0g3v0341359, Lj0g3v0341389, Lj0g3v0341399, Lj0g3v0341429,
Lj0g3v0341449, Lj0g3v0341459, Lj0g3v0341489, Lj0g3v0341529, Lj0g3v0341589, Lj0g3v0341879, Lj0g3v0342119, Lj0g3v0342199, Lj0g3v0342359, Lj0g3v0342399, Lj0g3v0342529, Lj0g3v0342849, Lj0g3v0343159, Lj0g3v0343259, Lj0g3v0343289, Lj0g3v0343329, Lj0g3v0343359, Lj0g3v0343379, Lj0g3v0343439, Lj0g3v0343459, Lj0g3v0343579, Lj0g3v0343659, Lj0g3v0343759, Lj0g3v0343779, Lj0g3v0343839,
Lj0g3v0344299, Lj0g3v0344319, Lj0g3v0344419, Lj0g3v0344429, Lj0g3v0344939, Lj0g3v0344949, Lj0g3v0345439, Lj0g3v0345499, Lj0g3v0345549, Lj0g3v0345609, Lj0g3v0345689, Lj0g3v0345809, Lj0g3v0345909, Lj0g3v0346029, Lj0g3v0346099, Lj0g3v0346149, Lj0g3v0346169, Lj0g3v0346239, Lj0g3v0346319, Lj0g3v0346369, Lj0g3v0346449, Lj0g3v0346609, Lj0g3v0346689, Lj0g3v0346789, Lj0g3v0346959,
Lj0g3v0347489, Lj0g3v0347499, Lj0g3v0347779, Lj0g3v0347959, Lj0g3v0348039, Lj0g3v0348259, Lj0g3v0348279, Lj0g3v0348329, Lj0g3v0348359, Lj0g3v0348459, Lj0g3v0348519, Lj0g3v0348559, Lj0g3v0348659, Lj0g3v0348669, Lj0g3v0348689, Lj0g3v0348789, Lj0g3v0348829, Lj0g3v0349039, Lj0g3v0349049, Lj0g3v0349079, Lj0g3v0349169, Lj0g3v0349249, Lj0g3v0349319, Lj0g3v0349559, Lj0g3v0349569,
Lj0g3v0349589, Lj0g3v0349829, Lj0g3v0350039, Lj0g3v0350129, Lj0g3v0350309, Lj0g3v0350329, Lj0g3v0350359, Lj0g3v0350489, Lj0g3v0350549, Lj0g3v0350569, Lj0g3v0350599, Lj0g3v0350649, Lj0g3v0350759, Lj0g3v0350799, Lj0g3v0350869, Lj0g3v0351069, Lj0g3v0351079, Lj0g3v0351109, Lj0g3v0351269, Lj0g3v0351279, Lj0g3v0351489, Lj0g3v0351529, Lj0g3v0351609.2, Lj0g3v0351669, Lj0g3v0351909,
Lj0g3v0352049, Lj0g3v0352069, Lj0g3v0352099, Lj0g3v0352119, Lj0g3v0352149, Lj0g3v0352159, Lj0g3v0352369, Lj0g3v0352409, Lj0g3v0352449, Lj0g3v0352459, Lj0g3v0352619, Lj0g3v0352709, Lj0g3v0352729, Lj0g3v0352989, Lj0g3v0352999, Lj0g3v0353009, Lj0g3v0353249, Lj0g3v0353259, Lj0g3v0353309, Lj0g3v0353399, Lj0g3v0353439, Lj0g3v0353609, Lj0g3v0353639, Lj0g3v0353839, Lj0g3v0353849,
Lj0g3v0353909, Lj0g3v0353949, Lj0g3v0354009, Lj0g3v0354109, Lj0g3v0354169, Lj0g3v0354219, Lj0g3v0354379, Lj0g3v0354429, Lj0g3v0354539, Lj0g3v0354659, Lj0g3v0354789, Lj0g3v0354849, Lj0g3v0354979, Lj0g3v0355179, Lj0g3v0355219, Lj0g3v0355239, Lj0g3v0355289, Lj0g3v0355469, Lj0g3v0355479, Lj0g3v0355609, Lj0g3v0355779, Lj0g3v0355789, Lj0g3v0355839, Lj0g3v0356029, Lj0g3v0356219,
Lj0g3v0356429, Lj0g3v0356459, Lj0g3v0356469, Lj0g3v0356829, Lj0g3v0356839, Lj0g3v0356849, Lj0g3v0357129, Lj0g3v0357379, Lj0g3v0357719, Lj0g3v0357789, Lj0g3v0357819, Lj0g3v0357829, Lj0g3v0358029, Lj0g3v0358099, Lj0g3v0358459, Lj0g3v0358709, Lj0g3v0358759, Lj0g3v0358839, Lj0g3v0358919, Lj0g3v0358999, Lj0g3v0359019, Lj0g3v0359059, Lj0g3v0359249, Lj0g3v0359299, Lj0g3v0359549,
Lj0g3v0359559, Lj0g3v0359679, Lj0g3v0359729, Lj0g3v0359739, Lj0g3v0359839, Lj0g3v0359909, Lj0g3v0359929, Lj0g3v0360059, Lj0g3v0360079, Lj0g3v0360159, Lj0g3v0360179, Lj0g3v0360189, Lj0g3v0360329, Lj0g3v0360519, Lj0g3v0360539, Lj0g3v0360549, Lj0g3v0360559, Lj0g3v0360579, Lj0g3v0360639, Lj0g3v0360649, Lj0g3v0360899, Lj0g3v0360949, Lj0g3v0360969, Lj0g3v0360999, Lj0g3v0361019,
Lj0g3v0361109, Lj0g3v0361159, Lj0g3v0361239, Lj0g3v0361349, Lj0g3v0361539, Lj0g3v0361639, Lj0g3v0361769, Lj0g3v0361879, Lj0g3v0361909, Lj0g3v0361919, Lj0g3v0361929, Lj0g3v0362009, Lj0g3v0362049, Lj0g3v0362059, Lj0g3v0362089, Lj0g3v0362189, Lj0g3v0362299, Lj0g3v0362459, Lj0g3v0362479, Lj0g3v0362569, Lj0g3v0362619, Lj0g3v0362759, Lj0g3v0362849, Lj0g3v0362939, Lj0g3v0362969,
Lj0g3v0363079, Lj0g3v0363099, Lj0g3v0363109, Lj0g3v0363239, Lj0g3v0363329, Lj0g3v0363559, Lj0g3v0363609, Lj0g3v0363789, Lj0g3v0364189, Lj0g3v0364279, Lj0g3v0364339, Lj0g3v0364369, Lj0g3v0364429, Lj1g3v0395800, Lj1g3v0453350, Lj1g3v0785810, Lj1g3v1319360, Lj1g3v1627500, Lj1g3v1627510, Lj1g3v1858450, Lj1g3v2068670, Lj1g3v2153450, Lj1g3v2156580, Lj1g3v2301860, Lj1g3v2301870,
Lj1g3v2536090, Lj1g3v2608130, Lj1g3v2609240, Lj1g3v2740220, Lj1g3v2977050, Lj1g3v2979160, Lj1g3v3137870, Lj1g3v3138980, Lj1g3v3330250, Lj1g3v3462910, Lj1g3v3631660, Lj1g3v3834070, Lj1g3v3991520, Lj1g3v4317560, Lj1g3v4819990, Lj1g3v4917480, Lj1g3v4931570, Lj1g3v4941820, Lj1g3v5020890, Lj2g3v0483890, Lj2g3v0483900, Lj2g3v0740680, Lj2g3v0777260, Lj2g3v0922620, Lj2g3v1193170,
Lj2g3v1252640, Lj2g3v1277350, Lj2g3v1277920, Lj2g3v1375550, Lj2g3v1404830, Lj2g3v1455420, Lj2g3v1455440, Lj2g3v1548430, Lj2g3v1693170, Lj2g3v1695330, Lj2g3v1706540, Lj2g3v1985160, Lj2g3v1985170, Lj2g3v1989190, Lj2g3v2101920, Lj2g3v2147230, Lj2g3v2748830, Lj2g3v2771140, Lj2g3v2794440, Lj2g3v3022770, Lj2g3v3163980, Lj3g3v0300680, Lj3g3v0461100, Lj3g3v0488360, Lj3g3v0489450,
Lj3g3v0807680, Lj3g3v0808840, Lj3g3v0819910, Lj3g3v0999850, Lj3g3v1059090, Lj3g3v1101840, Lj3g3v1102860, Lj3g3v1408620, Lj3g3v1541440, Lj3g3v1619360, Lj3g3v1855440, Lj3g3v1855750, Lj3g3v2172570, Lj3g3v2172580, Lj3g3v2247030, Lj3g3v2318270, Lj3g3v2318280, Lj3g3v2721410, Lj3g3v2780550, Lj3g3v2995620, Lj3g3v3189710, Lj3g3v3214340, Lj3g3v3338120, Lj3g3v3386580, Lj3g3v3386730,
Lj3g3v3475590, Lj3g3v3752240, Lj4g3v0047600, Lj4g3v0073710, Lj4g3v0484040, Lj4g3v0511330, Lj4g3v0668400, Lj4g3v0730740, Lj4g3v1092950, Lj4g3v1440750, Lj4g3v1474100, Lj4g3v1561710, Lj4g3v1774690, Lj4g3v1881820, Lj4g3v1881840, Lj4g3v1947720, Lj4g3v2003000, Lj4g3v2139620, Lj4g3v2400580, Lj4g3v2400740, Lj4g3v2401010, Lj4g3v2401060, Lj4g3v2412620, Lj4g3v2604780, Lj4g3v2618480,
Lj4g3v2691870, Lj4g3v2692440, Lj4g3v3031680, Lj4g3v3081690, Lj4g3v3099300, Lj4g3v3113910, Lj5g3v0279280, Lj5g3v0279290, Lj5g3v0724630, Lj5g3v0962830, Lj5g3v1003520, Lj5g3v1145210, Lj5g3v1497860, Lj5g3v1513550, Lj5g3v1816250, Lj5g3v1958030, Lj5g3v2012400, Lj5g3v2165000, Lj5g3v2182450, Lj5g3v2259710, Lj6g3v0057860, Lj6g3v0204610, Lj6g3v0352710, Lj6g3v0521750, Lj6g3v0528290,
Lj6g3v0528300, Lj6g3v0727680, Lj6g3v0937000, Lj6g3v1077210, Lj6g3v1077560, Lj6g3v1318690, Lj6g3v1693740, Lj6g3v1825250, Lj6g3v1874650, Lj6g3v1970220, Lj6g3v2017360, Lj6g3v2044570, Lj6g3v2158600, Lj6g3v2274690, Lj6g3v2274820, Lj6g3v2275260, Ljchlorog3v0010840, Ljchlorog3v0013330, Ljmitog3v0000390, Ljmitog3v0000540
